AMP biosynthesis via salvage pathway in Flavobacterium saccharophilum

Class: Purine metabolism. Proteins placed by automatic annotation (unreviewed entries).

Sub-pathway: AMP from ADP
Step 1 of 1: adenylate kinase (EC 2.7.4.3). Genes: adk (SAMN05444366_3785, A0A1M7KGU0)
  AMP + ATP = 2 ADP [RHEA:12973]

Sub-pathway: AMP from adenine
Step 1 of 1: adenine phosphoribosyltransferase (EC 2.4.2.7). Genes: apt (SAMN05444366_1359, A0A1M7D142)
  AMP + diphosphate = 5-phospho-alpha-D-ribose 1-diphosphate + adenine [RHEA:16609]
